Lipoprotein biosynthesis (signal peptide cleavage) in Hufsiella ginkgonis

Class: Protein modification. Proteins placed by automatic annotation (unreviewed entries).

Other members. Genes: lspA (GS398_14050, A0A7K1XZJ5), lspA (GS398_18445, A0A7K1Y1X9)
